Secondary metabolism

Organism: Nicotiana attenuata
Source: Plant Reactome R-NAT-2744344; GO: secondary metabolite biosynthetic process (GO:0044550)

Inferred computationally, by protein orthology, from the curated rice pathway; names of forms and residue numbers follow that pathway's proteins.

Part of: Metabolism and regulation
Child pathways:
- 13-LOX and 13-HPL pathway
- Anthocyanin biosynthesis (delphinidin 3-O-glucoside)
- Anthocyanin biosynthesis (pelargonidin 3-O-glucoside, cyanidin 3-O-glucoside)
- Capsidiol biosynthesis
- Carotenoid biosynthesis
- Coumarin biosynthesis (via 2-coumarate)
- Divinyl ether biosynthesis II (13-LOX)
- Ent-kaurene biosynthesis
- Flavonoid biosynthesis
- Galactosylcyclitol biosynthesis
- Geranylgeranyldiphosphate biosynthesis II (plastidic)
- Hydroxycinnamic acid serotonin amides biosynthesis
- Kievitone biosynthesis
- Lactucaxanthin biosynthesis
- Leucodelphinidin biosynthesis
- Leucopelargonidin and leucocyanidin biosynthesis
- Linear furanocoumarin biosynthesis
- Lycopene catabolism
- Maackiain biosynthesis
- Medicarpin biosynthesis
- Mevalonate pathway
- Momilactone biosynthesis
- Monoterpene biosynthesis
- Myo-inositol biosynthesis
- Oleoresin monoterpene volatiles biosynthesis
- Oleoresin sesquiterpene volatiles biosynthesis
- Oryzalexin A-F biosynthesis
- Oryzalexin S biosynthesis
- Oryzalide A biosynthesis
- Phaseic acid biosynthesis
- Phenylpropanoid biosynthesis, initial reactions
- Phenylpropanoid biosynthesis
- Phytic acid biosynthesis
- Phytocassane biosynthesis
- Phytyl-PP biosynthesis
- Polyisoprenoid biosynthesis
- Salicylate biosynthesis
- Secologanin and strictosidine biosynthesis
- Sterol biosynthesis
- Suberin biosynthesis
- Tricin biosynthesis
- UDP-N-acetylgalactosamine biosynthesis
- Wighteone and luteone biosynthesis

Members (sub-pathways included) (120): 4CL1_0, 4CL2_0, 4CL2_1, 4CL2_2, 4CL2_3, 5EAS2_1, A4A49_06146, A4A49_17569, A4A49_17768, A4A49_25842, AAT1, ABA2_1, ABC4, ALL12_0, ALL12_1, ALL12_2, ANS_0, B3GALT7_1, B3GALT7_2, BGLU44_3, CCD1_4, CCR1_0, CHLP_0, CYP707A1_0, CYP707A1_1, CYP73A16_0, CYP73A16_1, CYP75B1_8, CYP84A1_0, CYP84A1_1, CYP98A2_0, CYP98A2_1, CYP98A3_0, CYP98A3_1, DRT101, DWF5, ELI5_0, ELI5_1, F3H, FDFT_0, FDFT_1, FDFT_2, FDFT_3, FK, FPS2_0, FTA, FTB, GALT2, GNA1, HMG1, HMGR1_1, HMGS_0, HMGS_1, HMGS_2, HPGT3, HST_5, ICS2, IMP3, INO1, INPS1, IPP2_0, IPP2_1, ITPK1_0, ITPK1_1, ITPK1_2, ITPK4, ITPK5, KSA_1, KSB, LCY1_1, LOC109206107, LOC109206509, LOC109208757, LOC109209353, LOC109211878, LOC109211968, LOC109212119, LOC109212347, LOC109212873, LOC109213402, LOC109215829, LOC109216226, LOC109218089, LOC109218261, LOC109218785, LOC109219413, LOC109223865, LOC109224003, LOC109226093, LOC109227369, LOC109229690, LOC109230832, LOC109232990, LOC109234119, LOC109241236, LOC109241436, LOC109242324, LOC109244421, Lox3, MVD2_0, MVD2_1, PAL1, PAL2, PAL3_0, PPT1_1, PSY1_0, SMT1, SMT1-1_0, SMT1-1_1, SMT2_0, SMT2_1, SMT2_2, SPS1_1, SSL13, SSL2, SSL3_0, SSL3_1, SSL5, SSL6, TPA1_0